Organism: Oropetium thomaeum
Source: MapMan bin assignment (PLAZA 5.0)

Genes assigned to this bin (2):
- Ot_Chr1_gn30866
- Ot_Chr5_g03368

MapMan bin: RNA processing > RNA surveillance > mRNA deadenylation-dependent decay > mRNA deadenylation > CCR4-NOT complex > component NOT2
Identifier: 16.4.2.1.2.4
Parent bin: RNA processing > RNA surveillance > mRNA deadenylation-dependent decay > mRNA deadenylation > CCR4-NOT complex
